KDO(2)-lipid A biosynthesis in Alkalilimnicola ehrlichii MLHE-1

Class: Glycolipid biosynthesis. Proteins placed by automatic annotation (unreviewed entries).

Sub-pathway: KDO(2)-lipid A from CMP-3-deoxy-D-manno-octulosonate and lipid IV(A)
Step 3 of 4: Kdo2-lipid IVA acyltransferase (EC 2.3.1.241). Genes: lpxL (Mlg_2638, Q0A5A9)
  an alpha-Kdo-(2->4)-alpha-Kdo-(2->6)-lipid IVA + a fatty acyl-[ACP] = an alpha-Kdo-(2->4)-alpha-Kdo-(2->6)-(acyl)-lipid IVA + holo-[ACP] [RHEA:69396]
